Organism: Pseudolactococcus laudensis. Proteins placed by automatic annotation (unreviewed entries).

Sub-pathway: 5-phospho-alpha-D-ribose 1-diphosphate from D-ribose 5-phosphate (route I)
Step 1 of 1: ribose-phosphate diphosphokinase (EC 2.7.6.1). Genes: prs (HZR21_05310, A0A7V8N0X7), prs (HZR21_04720, A0A7V8SJL8)
  D-ribose 5-phosphate + ATP = 5-phospho-alpha-D-ribose 1-diphosphate + AMP + H(+) [RHEA:15609]

Not placed at a step:
Member: phosphopentomutase (EC 5.4.2.7). Genes: deoB (HZR21_09045, A0A7V8N212)
  alpha-D-ribose 1-phosphate = D-ribose 5-phosphate [RHEA:18793]
  2-deoxy-alpha-D-ribose 1-phosphate = 2-deoxy-D-ribose 5-phosphate [RHEA:27658]

Pathway: 5-phospho-alpha-D-ribose 1-diphosphate biosynthesis (metabolic intermediate biosynthesis) in Pseudolactococcus laudensis.
